L-valine biosynthesis in Thalassobacillus cyri

Class: Amino-acid biosynthesis. Proteins placed by automatic annotation (unreviewed entries).

Sub-pathway: L-valine from pyruvate
Step 1 of 4: acetolactate synthase (EC 2.2.1.6). Genes: SAMN05421743_11729 (A0A1H4GN22), SAMN05421743_11730 (A0A1H4GNT6)
  2 pyruvate + H(+) = (2S)-2-acetolactate + CO2 [RHEA:25249]
Step 2 of 4: ketol-acid reductoisomerase (NADP(+)) (EC 1.1.1.86); ketol-acid reductoisomerase [NAD(P)(+)] (EC 1.1.1.383). Genes: ilvC (SAMN05421743_11728, A0A1H4GN39)
  (2R)-2,3-dihydroxy-3-methylbutanoate + NADP(+) = (2S)-2-acetolactate + NADPH + H(+) [RHEA:22068]
  (2R,3R)-2,3-dihydroxy-3-methylpentanoate + NADP(+) = (S)-2-ethyl-2-hydroxy-3-oxobutanoate + NADPH + H(+) [RHEA:13493]
Step 3 of 4: dihydroxy-acid dehydratase (EC 4.2.1.9). Genes: ilvD (SAMN05421743_11516, A0A1H4GDN0)
  (2R)-2,3-dihydroxy-3-methylbutanoate = 3-methyl-2-oxobutanoate + H2O [RHEA:24809]
  (2R,3R)-2,3-dihydroxy-3-methylpentanoate = (S)-3-methyl-2-oxopentanoate + H2O [RHEA:27694]
Step 4 of 4: branched-chain-amino-acid transaminase (EC 2.6.1.42). Genes: ilvE (SAMN05421743_11732, A0A1H4GN36)
  L-isoleucine + 2-oxoglutarate = (S)-3-methyl-2-oxopentanoate + L-glutamate [RHEA:24801]
  L-leucine + 2-oxoglutarate = 4-methyl-2-oxopentanoate + L-glutamate [RHEA:18321]
  L-valine + 2-oxoglutarate = 3-methyl-2-oxobutanoate + L-glutamate [RHEA:24813]
Step 4 of 4: branched-chain-amino-acid transaminase (EC 2.6.1.42). Genes: SAMN05421743_11241 (A0A1H4FNP6)
  L-valine + 2-oxoglutarate = 3-methyl-2-oxobutanoate + L-glutamate [RHEA:24813]
  L-leucine + 2-oxoglutarate = 4-methyl-2-oxopentanoate + L-glutamate [RHEA:18321]
  L-isoleucine + 2-oxoglutarate = (S)-3-methyl-2-oxopentanoate + L-glutamate [RHEA:24801]
